UMP biosynthesis via salvage pathway in Paenochrobactrum gallinarii

Class: Pyrimidine metabolism. Proteins placed by automatic annotation (unreviewed entries).

Sub-pathway: UMP from uracil
Step 1 of 1: uracil phosphoribosyltransferase (EC 2.4.2.9). Genes: upp (FHS77_000537, A0A841LWK3)
  UMP + diphosphate = 5-phospho-alpha-D-ribose 1-diphosphate + uracil [RHEA:13017]
